RSL24D1: predicted functional interactions
Reactome functional interaction network. Organism: Homo sapiens.

- RSL24D1 has a predicted functional interaction (classifier score) with EBNA1BP2 (0.92), EIF6 (0.92), FTSJ3 (0.89), GNL2 (0.97), GTPBP4 (0.95), KRR1 (0.93), MRTO4 (0.96), NOP16 (0.92), NPM1 (0.92), NSA2 (0.96), RPL10 (0.88), RPL10A (0.88), RPL11 (0.95), RPL13 (0.88), RPL14 (0.95), RPL23A (0.88), RPL26 (0.95), RPL26L1 (0.88), RPL27 (0.89), RPL27A (0.88), RPL31 (0.88), RPL32 (0.88), RPL35 (0.88), RPL35A (0.97), RPL36 (0.88), RPL36A (0.91), RPL36AL (0.91), RPL38 (0.88), RPL39 (0.89), RPL5 (0.95), RPL6 (0.89), RPL7 (0.97), RPL7A (0.95), RPL7L1 (0.91), RPLP0 (0.93), SURF6 (0.96), TMA16 (0.94), WDR74 (0.88), ZNF593 (0.89).